7-cyano-7-deazaguanine biosynthesis in Polaribacter filamentus

Class: Purine metabolism. Proteins placed by automatic annotation (unreviewed entries).

Member: 6-carboxytetrahydropterin synthase (EC 4.1.2.50). Genes: BST83_08715 (A0A2S7KXI9), BST83_16015 (A0A2S7L0L7)
  7,8-dihydroneopterin 3'-triphosphate + H2O = 6-carboxy-5,6,7,8-tetrahydropterin + triphosphate + acetaldehyde + 2 H(+) [RHEA:27966]
Member: 7-carboxy-7-deazaguanine synthase (EC 4.3.99.3). Genes: queE (BST83_03775, A0A2S7KUS6)
  6-carboxy-5,6,7,8-tetrahydropterin + H(+) = 7-carboxy-7-carbaguanine + NH4(+) [RHEA:27974]
